Ubiquinone biosynthesis in Rubellimicrobium thermophilum DSM 16684

Class: Cofactor biosynthesis. Proteins placed by automatic annotation (unreviewed entries).

Member: 2-methoxy-6-polyprenyl-1,4-benzoquinol methylase (EC 2.1.1.201); demethylmenaquinone methyltransferase (EC 2.1.1.163). Genes: ubiE (ruthe_02248, S9SDW4)
  a 2-methoxy-6-(all-trans-polyprenyl)benzene-1,4-diol + S-adenosyl-L-methionine = a 5-methoxy-2-methyl-3-(all-trans-polyprenyl)benzene-1,4-diol + S-adenosyl-L-homocysteine + H(+) [RHEA:28286]
  a 2-demethylmenaquinol + S-adenosyl-L-methionine = a menaquinol + S-adenosyl-L-homocysteine + H(+) [RHEA:42640]
Other members. Genes: ruthe_01685 (S9QWI8), ruthe_02247 (S9QXR5), ruthe_00311 (S9R1U7)
